Amino Acid Metabolism in Rubripirellula obstinata CECT 8602
Subsystem of EMBL GEMs Rubripirellula obstinata CECT 8602, a genome-scale metabolic model of Rubripirellula obstinata CECT 8602. It holds 4 reactions and 4 genes.
The model file names no subsystems; reactions are grouped by the subsystem or pathway that their identifiers have in BiGG, VMH, KEGG or MetaCyc, so a group may be only a fragment of its pathway.

- L-Alanine + H2O + NAD+ → H+ + NADH + Ammonium + Pyruvate in the cytosol. L-alanine dehydrogenase (EC 1.4.1.1), encoded by WP_068259469.1.
- L-Glutamate 5-semialdehyde + H2O + NAD+ → L-Glutamate + 2 H+ + NADH in the cytosol. PUTA3 (EC 1.2.1.88), encoded by WP_084422262.1.
- N2-Acetyl-L-ornithine + L-Glutamate ⇌ N-Acetyl-L-glutamate + Ornithine in the cytosol. Ornithine transacetylase (EC 2.3.1.35), encoded by WP_068260762.1 or WP_068264961.1.
- L-Homoserine + O-Phospho-L-serine → O-Phospho-L-homoserine + L-Serine in the cytosol. Phosphoserine:homoserine phosphotransferase, no gene assigned.